Organism: Solanum lycopersicum
Source: MapMan bin assignment (MapMan store resource 539)

Genes assigned to this bin (1):
- LOC101244755 (D-glycerate 3-kinase, chloroplastic)

MapMan bin: Photosynthesis > photorespiration > glycerate kinase
Identifier: 1.3.7
Parent bin: Photosynthesis > photorespiration
